L-histidine biosynthesis in Altericroceibacterium indicum

Class: Amino-acid biosynthesis. Proteins placed by automatic annotation (unreviewed entries).

Sub-pathway: L-histidine from 5-phospho-alpha-D-ribose 1-diphosphate
Step 1 of 9: ATP phosphoribosyltransferase (EC 2.4.2.17). Genes: hisG (GRI39_04810, A0A845A745)
  1-(5-phospho-beta-D-ribosyl)-ATP + diphosphate = 5-phospho-alpha-D-ribose 1-diphosphate + ATP [RHEA:18473]
Step 2 of 9: phosphoribosyl-ATP diphosphatase (EC 3.6.1.31). Genes: hisE (GRI39_11540, A0A845ABC1)
  1-(5-phospho-beta-D-ribosyl)-ATP + H2O = 1-(5-phospho-beta-D-ribosyl)-5'-AMP + diphosphate + H(+) [RHEA:22828]
Step 3 of 9: phosphoribosyl-AMP cyclohydrolase (EC 3.5.4.19); phosphoribosyl-ATP diphosphatase (EC 3.6.1.31). Genes: hisI (GRI39_04130, A0A845A4L5)
  1-(5-phospho-beta-D-ribosyl)-5'-AMP + H2O = 1-(5-phospho-beta-D-ribosyl)-5-[(5-phospho-beta-D-ribosylamino)methylideneamino]imidazole-4-carboxamide [RHEA:20049]
  1-(5-phospho-beta-D-ribosyl)-ATP + H2O = 1-(5-phospho-beta-D-ribosyl)-5'-AMP + diphosphate + H(+) [RHEA:22828]
Step 4 of 9: 1-(5-phosphoribosyl)-5-[(5-phosphoribosylamino)methylideneamino]imidazole-4-carboxamide isomerase (EC 5.3.1.16). Genes: hisA (GRI39_11525, A0A845ADP1)
  1-(5-phospho-beta-D-ribosyl)-5-[(5-phospho-beta-D-ribosylamino)methylideneamino]imidazole-4-carboxamide = 5-[(5-phospho-1-deoxy-D-ribulos-1-ylimino)methylamino]-1-(5-phospho-beta-D-ribosyl)imidazole-4-carboxamide [RHEA:15469]
Step 5 of 9: imidazole glycerol-phosphate synthase (EC 4.3.2.10). Genes: hisF (GRI39_11530, A0A845AAY2)
  5-[(5-phospho-1-deoxy-D-ribulos-1-ylimino)methylamino]-1-(5-phospho-beta-D-ribosyl)imidazole-4-carboxamide + L-glutamine = D-erythro-1-(imidazol-4-yl)glycerol 3-phosphate + 5-amino-1-(5-phospho-beta-D-ribosyl)imidazole-4-carboxamide + L-glutamate + H(+) [RHEA:24793]
Step 5 of 9: imidazole glycerol-phosphate synthase (EC 4.3.2.10); glutaminase (EC 3.5.1.2). Genes: hisH (GRI39_11520, A0A845AD07)
  5-[(5-phospho-1-deoxy-D-ribulos-1-ylimino)methylamino]-1-(5-phospho-beta-D-ribosyl)imidazole-4-carboxamide + L-glutamine = D-erythro-1-(imidazol-4-yl)glycerol 3-phosphate + 5-amino-1-(5-phospho-beta-D-ribosyl)imidazole-4-carboxamide + L-glutamate + H(+) [RHEA:24793]
  L-glutamine + H2O = L-glutamate + NH4(+) [RHEA:15889]
Step 6 of 9: imidazoleglycerol-phosphate dehydratase (EC 4.2.1.19). Genes: hisB (GRI39_11515, A0A845AAE9)
  D-erythro-1-(imidazol-4-yl)glycerol 3-phosphate = 3-(imidazol-4-yl)-2-oxopropyl phosphate + H2O [RHEA:11040]
Step 7 of 9: histidinol-phosphate transaminase (EC 2.6.1.9). Genes: hisC (GRI39_09260, A0A845AAD7)
  L-histidinol phosphate + 2-oxoglutarate = 3-(imidazol-4-yl)-2-oxopropyl phosphate + L-glutamate [RHEA:23744]
Step 9 of 9: histidinol dehydrogenase (EC 1.1.1.23). Genes: hisD (GRI39_04815, A0A845ADW4)
  L-histidinol + 2 NAD(+) + H2O = L-histidine + 2 NADH + 3 H(+) [RHEA:20641]
